Carbohydrate-active enzymes of one genome, by CAZy family (locus or protein name [GenBank protein]).
Glycoside Hydrolases (GH) in 46 proteins; GlycosylTransferases (GT) in 29 proteins; Carbohydrate Esterases (CE) in 3 proteins; Auxiliary Activitys (AA) in 1 proteins; Carbohydrate-Binding Modules (CBM) in 25 proteins

GH3 (3): J5X90_20585 [QTL38210.1]; J5X90_22760 [QTL37662.1]; J5X90_08010 [QTL36951.1]
GH13 (4): J5X90_14350 [QTL37283.1]; J5X90_14390 [QTL34714.1]; J5X90_22355 [QTL37586.1]; J5X90_14335 [QTL34705.1]
GH15 (1): J5X90_14360 [QTL34709.1]
GH16 (1): J5X90_20600 [QTL38143.1]
GH18 (1): J5X90_15195 [QTL34868.1]
GH18+CBM5 (1): J5X90_19890 [QTL38004.1]
GH19 (1): J5X90_15705 [QTL34959.1]
GH20 (3): J5X90_22895 [QTL37689.1]; J5X90_01155 [QTL35698.1]; J5X90_03420 [QTL36111.1]
GH23 (3): J5X90_17120 [QTL35219.1]; J5X90_05560 [QTL37209.1]; J5X90_09055 (MltF) [QTL37146.1]
GH23+CBM50+CBM50 (2): J5X90_05155 [QTL36436.1]; J5X90_08210 [QTL36990.1]
GH23+CBM50+CBM50+CBM50 (1): J5X90_00325 [QTL35555.1]
GH24 (2): J5X90_10905 [QTL34084.1]; J5X90_05785 [QTL36549.1]
GH25 (1): J5X90_22490 [QTL37612.1]
GH37 (1): J5X90_20715 [QTL38165.1]
GH73 (1): J5X90_11575 (FlgJ) [QTL34208.1]
GH77 (1): J5X90_20250 (MalQ) [QTL38076.1]
GH92 (2): J5X90_19820 [QTL37991.1]; J5X90_15805 [QTL34979.1]
GH97 (1): J5X90_06700 [QTL36717.1]
GH103 (1): J5X90_19975 [QTL38021.1]
GH109 (1): J5X90_01975 [QTL35849.1]
GH171 (1): J5X90_00725 [QTL35622.1]
GHnc (6): J5X90_17870 [QTL35353.1]; J5X90_16235 [QTL37294.1]; J5X90_18155 [QTL35406.1]; J5X90_01585 [QTL35780.1]; J5X90_18555 [QTL35484.1]; J5X90_17055 (MltG) [QTL35206.1]
GT1 (1): J5X90_06545 [QTL36687.1]
GT2 (5): J5X90_19030 [QTL37837.1]; J5X90_01370 [QTL35739.1]; J5X90_03375 [QTL36103.1]; J5X90_19040 [QTL37839.1]; J5X90_01325 [QTL35731.1]
GT4 (3): J5X90_03205 [QTL36071.1]; J5X90_03195 [QTL36069.1]; J5X90_03380 [QTL36104.1]
GT5 (1): J5X90_20225 [QTL38071.1]
GT9 (2): J5X90_09115 [QTL37156.1]; J5X90_07975 [QTL36945.1]
GT19 (1): J5X90_12085 (LpxB) [QTL37264.1]
GT26 (2): J5X90_03360 [QTL36100.1]; J5X90_01340 [QTL35734.1]
GT28 (2): J5X90_03475 (MurG) [QTL36122.1]; J5X90_19050 [QTL37841.1]
GT30 (1): J5X90_09090 (WaaA) [QTL37153.1]
GT35 (1): J5X90_20235 [QTL38073.1]
GT51 (3): J5X90_06605 [QTL36698.1]; J5X90_09290 (MrcB) [QTL33814.1]; J5X90_00830 (PbpC) [QTL37171.1]
GT60 (1): J5X90_07825 [QTL36916.1]
GT113 (1): J5X90_23100 [QTL37726.1]
GT119 (2): J5X90_03480 (FtsW) [QTL36123.1]; J5X90_18550 (RodA) [QTL35483.1]
GTnc (3): J5X90_21180 [QTL37364.1]; J5X90_07820 [QTL36915.1]; J5X90_11680 [QTL34229.1]
CE9 (1): J5X90_13825 (NagA) [QTL34615.1]
CE11 (1): J5X90_03445 (LpxC) [QTL36116.1]
CEnc (1): J5X90_21105 [QTL37350.1]
AA10+CBM5 (1): J5X90_19895 [QTL38005.1]
CBM2 (1): J5X90_18825 [QTL37798.1]
CBM2+CBM2 (1): J5X90_18820 [QTL37797.1]
CBM5 (5): J5X90_21395 [QTL37404.1]; J5X90_05060 [QTL36417.1]; J5X90_18725 [QTL37779.1]; J5X90_20355 [QTL38096.1]; J5X90_08020 [QTL36953.1]
CBM5+CBM5 (1): J5X90_23085 [QTL37723.1]
CBM5+CBM73+GH18 (1): J5X90_17655 [QTL37305.1]
CBM5+GH18 (1): J5X90_13865 [QTL34622.1]
CBM5+GH18+CBM5 (1): J5X90_19900 [QTL38006.1]
CBM5+GH19 (1): J5X90_22525 [QTL37619.1]
CBM5+GH5 (1): J5X90_23120 [QTL37730.1]
CBM6 (1): J5X90_00885 [QTL35647.1]
CBM48+GH13 (2): J5X90_20245 (GlgB) [QTL38075.1]; J5X90_20240 (GlgX) [QTL38074.1]
CBM50 (3): J5X90_05610 [QTL36522.1]; J5X90_02135 [QTL35879.1]; J5X90_02465 [QTL35941.1]

Name of this entry: Pseudoalteromonas viridis BBR56.